Phosphatidylcholine biosynthesis in Cucurbita maxima

Class: Phospholipid metabolism. Proteins placed by automatic annotation (unreviewed entries).

Other members. Genes: LOC111469488 (A0A6J1I0V6), LOC111492722 (A0A6J1KB80)
